Pathway: beta-Alanine metabolism - Pectobacterium versatile
KEGG pathway pvz00410
Organism: Pectobacterium versatile (Prokaryotes > Bacteria > Enterobacteria > Pectobacterium)
Genes are placed on KEGG's reference pathway by orthology. The organism may not use every step.
Class: Metabolism > Metabolism of other amino acids

Reactions:
* Propenoyl-CoA <=> 3-Hydroxypropionyl-CoA. 3-Hydroxypropionyl-CoA <=> Propenoyl-CoA + H2O (R03045, EC 4.2.1.17). Catalysed by 3-hydroxyacyl-CoA dehydrogenase / enoyl-CoA hydratase / 3-hydroxybutyryl-CoA epimerase: fadJ (OA04_30650); 3-hydroxyacyl-CoA dehydrogenase / enoyl-CoA hydratase / 3-hydroxybutyryl-CoA epimerase / enoyl-CoA isomerase: fadB (OA04_02240).
* 3-Oxopropanoate => Acetyl-CoA. 3-Oxopropanoate + CoA + NAD+ <=> Acetyl-CoA + CO2 + NADH + H+ (R00705, EC 1.2.1.18, 1.2.1.27). Catalysed by malonate-semialdehyde dehydrogenase (acetylating) / methylmalonate-semialdehyde dehydrogenase: iolA (OA04_15330).
* 3-Oxopropanoate => Acetyl-CoA. 3-Oxopropanoate + CoA + NADP+ <=> Acetyl-CoA + CO2 + NADPH + H+ (R00706, EC 1.2.1.18). Catalysed by malonate-semialdehyde dehydrogenase (acetylating) / methylmalonate-semialdehyde dehydrogenase: iolA.
* beta-Alanine <=> 3-Oxopropanoate. beta-Alanine + 2-Oxoglutarate <=> 3-Oxopropanoate + L-Glutamate (R00908, EC 2.6.1.19). Catalysed by 4-aminobutyrate aminotransferase: gabT (OA04_20330).
* beta-Alanine => Pantothenate. ATP + (R)-Pantoate + beta-Alanine <=> AMP + Diphosphate + Pantothenate (R02473, EC 6.3.2.1). Catalysed by pantoate--beta-alanine ligase: panC (OA04_34110).
* L-Aspartate => beta-Alanine. L-Aspartate <=> beta-Alanine + CO2 (R00489, EC 4.1.1.11). Catalysed by aspartate 1-decarboxylase: panD (OA04_34120).
* 4-Aminobutyraldehyde => 4-Aminobutanoate. 4-Aminobutyraldehyde + NAD+ + H2O <=> 4-Aminobutanoate + NADH + H+ (R02549, EC 1.2.1.19). Catalysed by aminobutyraldehyde dehydrogenase: OA04_28660.

Compounds on the reference map, across all species:
Acetyl-CoA; L-Aspartate; Malonyl-CoA; beta-Alanine; Propanoyl-CoA; Uracil; L-Histidine; 3-Oxopropanoate; Spermidine; 4-Aminobutanoate; Malonate; Carnosine; 5,6-Dihydrouracil; 4-Aminobutyraldehyde; Spermine; Propynoate; Pantothenate; Propenoyl-CoA; 1,3-Diaminopropane; 3-Hydroxypropanoate; N-Acetyl-beta-alanine; beta-Alanyl-N(pi)-methyl-L-histidine; beta-Alanyl-CoA; 3-Ureidopropionate; D-4'-Phosphopantothenate; Quinolinate; beta-Alanyl-L-arginine; beta-Alanyl-L-lysine; 3-Aminopropanal; 3-Hydroxypropionyl-CoA; beta-Nitropropanoate; 3-Aminopropiononitrile

Related pathways:
* Fatty acid biosynthesis; Pyrimidine metabolism; Alanine, aspartate and glutamate metabolism; Arginine and proline metabolism; Cyanoamino acid metabolism; Propanoate metabolism; Pantothenate and CoA biosynthesis
